Malonyl-CoA biosynthesis in Paraplanobispora takensis

Class: Lipid metabolism. Proteins placed by automatic annotation (unreviewed entries).

Other members. Genes: Pta02_74330 (A0A8J3WXN1)
